Fatty acid biosynthesis in Saccharopolyspora aridisoli

Class: Lipid metabolism. Proteins placed by automatic annotation (unreviewed entries).

Member: beta-ketoacyl-[acyl-carrier-protein] synthase I (EC 2.3.1.41); beta-ketoacyl-[acyl-carrier-protein] synthase II (EC 2.3.1.179). Genes: E1161_08180 (A0A4R4V014)
  a fatty acyl-[ACP] + malonyl-[ACP] + H(+) = a 3-oxoacyl-[ACP] + holo-[ACP] + CO2 [RHEA:22836]
  (9Z)-hexadecenoyl-[ACP] + malonyl-[ACP] + H(+) = 3-oxo-(11Z)-octadecenoyl-[ACP] + holo-[ACP] + CO2 [RHEA:55040]
Other members. Genes: E1161_16255 (A0A4R4UXH6), acpP (E1161_08185, A0A4R4UYY0)
